FAD biosynthesis in Methanosarcina barkeri 3

Class: Cofactor biosynthesis. Proteins placed by automatic annotation (unreviewed entries).

Sub-pathway: FAD from FMN
Step 1 of 1: FAD synthase (EC 2.7.7.2). Genes: ribL (MSBR3_2446, A0A0E3WXK2)
  FMN + ATP + H(+) = FAD + diphosphate [RHEA:17237]
